Pyruvate oxidation in Saccharibacillus brassicae ATSA2

Genome GCF_006542275.1 (Bacilli); 5 of 10 orthologous groups present.

- AcoB, Pyruvate/2-oxoglutarate/acetoin dehydrogenase complex, dehydrogenase (E1) component, beta subunit (COG0022; EC 1.2.4.1): FFV09_RS01070 (WP_141445958.1, 327 aa), FFV09_RS22580 (WP_141449941.1, 325 aa)
  N(6)-[(R)-lipoyl]-L-lysyl-[protein] + pyruvate + H(+) = N(6)-[(R)-S(8)-acetyldihydrolipoyl]-L-lysyl-[protein] + CO2
- AceF, Pyruvate/2-oxoglutarate dehydrogenase complex, dihydrolipoamide acyltransferase (E2) component (COG0508; EC 2.3.1.12): FFV09_RS01065 (WP_141445957.1, 467 aa), FFV09_RS20055 (WP_141449485.1, 443 aa), FFV09_RS22575 (WP_141449940.1, 565 aa)
  N(6)-[(R)-dihydrolipoyl]-L-lysyl-[protein] + acetyl-CoA = N(6)-[(R)-S(8)-acetyldihydrolipoyl]-L-lysyl-[protein] + CoA
- AcoA, TPP-dependent pyruvate or acetoin dehydrogenase subunit alpha (COG1071; EC 1.2.4.1): FFV09_RS01075 (WP_141445959.1, 343 aa), FFV09_RS22585 (WP_141449942.1, 355 aa)
  N(6)-[(R)-lipoyl]-L-lysyl-[protein] + pyruvate + H(+) = N(6)-[(R)-S(8)-acetyldihydrolipoyl]-L-lysyl-[protein] + CO2
- PflD, Pyruvate-formate lyase (COG1882; EC 2.3.1.54): FFV09_RS01335 (WP_141446009.1, 754 aa)
  formate + acetyl-CoA = pyruvate + CoA
- PDC1, TPP-dependent 2-oxoacid decarboxylase, includes indolepyruvate decarboxylase (COG3961; EC 4.1.1.1): FFV09_RS15190 (WP_141448614.1, 569 aa)
  a 2-oxocarboxylate + H(+) = an aldehyde + CO2
Not found in this genome: PorA (COG0674), PorB (COG1013), PorG (COG1014), PorD (COG1144), AceE (COG2609)
